Neurotransmitter release cycle

Organism: Plasmodium falciparum
Source: Reactome R-PFA-112310; GO: neurotransmitter secretion (GO:0007269)

Inferred computationally, by protein orthology, from the curated human pathway; names of forms and residue numbers follow that pathway's proteins.

PMID: 15217342, 16819626, 17880890, 16865347

Parent pathway: Transmission across Chemical Synapses
Sub-pathways:
- GABA synthesis, release, reuptake and degradation

Participating genes (sub-pathways included) (2): PF3D7_0209600, PF3D7_1132500